Organism: Jatrophihabitans telluris N237, genome GCF_023516435.1 (Actinomycetota); 9 of 12 orthologous groups of one pathway present.

- MenH, 2-succinyl-6-hydroxy-2,4-cyclohexadiene-1-carboxylate synthase (COG0596; EC 4.2.99.20): M6D93_RS00260 (WP_249771965.1, 280 aa), M6D93_RS01070 (WP_249772275.1, 593 aa), M6D93_RS01435 (WP_249772389.1, 288 aa), M6D93_RS01450 (WP_249772392.1, 348 aa), M6D93_RS01955 (WP_249772503.1, 324 aa), M6D93_RS02990 (WP_249772869.1, 257 aa), M6D93_RS06820 (WP_249773605.1, 289 aa), M6D93_RS06850 (WP_249773611.1, 350 aa), M6D93_RS07165 (WP_249773670.1, 321 aa), M6D93_RS09625 (WP_249774136.1, 314 aa), M6D93_RS10190 (WP_249769034.1, 537 aa), M6D93_RS10370 (WP_249769074.1, 260 aa), M6D93_RS11180 (WP_249769266.1, 304 aa), M6D93_RS12205 (WP_249769505.1, 260 aa), M6D93_RS12265 (WP_249769515.1, 454 aa), M6D93_RS12360 (WP_249769542.1, 232 aa), M6D93_RS12365 (WP_249769543.1, 276 aa), M6D93_RS15060 (WP_249770301.1, 278 aa), M6D93_RS15330 (WP_249770405.1, 284 aa), M6D93_RS16635 (WP_249770909.1, 365 aa), M6D93_RS17960 (WP_249771382.1, 306 aa), M6D93_RS18475 (WP_249771571.1, 364 aa)
- MenE/FadK, O-succinylbenzoic acid-CoA ligase (COG0318; EC 6.2.1.26): M6D93_RS02445 (WP_249772683.1, 533 aa), M6D93_RS03595 (WP_249772989.1, 510 aa), M6D93_RS03620 (WP_249772994.1, 538 aa), M6D93_RS09620 (WP_249774135.1, 553 aa), M6D93_RS11200 (WP_249769273.1, 500 aa), M6D93_RS13560 (WP_249769816.1, 551 aa), M6D93_RS18675 (WP_249771628.1, 540 aa)
- MenB, 1,4-dihydroxy-2-naphthoyl-CoA synthase (COG0447; EC 4.1.3.36): M6D93_RS03010 (WP_249772873.1, 263 aa)
- FadM, 1,4-dihydroxy-2-naphthoyl-CoA hydrolase (COG0824; EC 3.1.2.28): M6D93_RS06440 (WP_249773535.1, 134 aa)
- MenA, 1,4-dihydroxy-2-naphthoate polyprenyltransferase (COG1575; EC 2.5.1.74): M6D93_RS01660 (WP_249772433.1, 355 aa)
- MqnA, Chorismate dehydratase (COG1427; EC 4.2.1.151): M6D93_RS02600 (WP_249772744.1, 282 aa)
- Add, 6-amino-6-deoxyfutalosine deaminase (COG1816; EC 3.5.4.40): M6D93_RS01710 (WP_249772443.1, 374 aa), M6D93_RS16090 (WP_249770699.1, 368 aa)
- MtnN, Futalosine hydrolase (COG0775; EC 3.2.2.26): M6D93_RS03730 (WP_249773015.1, 233 aa)
- MqnD, 1,4-dihydroxy-6-naphtoate synthase (COG2107; EC 4.1.-.-): M6D93_RS03725 (WP_249773014.1, 276 aa)
Not found in this genome: MenF (COG1169), MenD (COG1165), MenC (COG1441)

Pathway or system: Menaquinone biosynthesis.
